Organism: Oryza sativa ssp. japonica
Source: MapMan bin assignment (PLAZA 5.0)

Genes assigned to this bin (1):
- LOC4339481 (uncharacterized LOC4339481)

MapMan bin: DNA damage response > homologous recombination repair (HR) > BRCC DNA-damage response complex > component BRCC36
Identifier: 14.3.2.2
Parent bin: DNA damage response > homologous recombination repair (HR) > BRCC DNA-damage response complex
